Organism: Saccharum spontaneum
Source: MapMan bin assignment (PLAZA 5.0)

Genes assigned to this bin (3):
- Sspon.07G0011080-1A
- Sspon.07G0011080-2B
- Sspon.07G0011080-3C

MapMan bin: Protein modification > phosphorylation > protein aspartate phosphatase superfamily > FCP phosphatase families > subcluster D phosphatase
Identifier: 18.4.26.1.2
Parent bin: Protein modification > phosphorylation > protein aspartate phosphatase superfamily > FCP phosphatase families
